# Vesicle trafficking > Golgi-ER retrograde trafficking > Coat protein I (COPI) coatomer machinery > coat protein complex > subunit alpha

Organism: Vanilla planifolia
Source: MapMan bin assignment (PLAZA 5.0)

Genes assigned to this bin (2):
- HPP92_022470
- HPP92_027286

Identifier: 22.2.1.1.1
Parent bin: Vesicle trafficking > Golgi-ER retrograde trafficking > Coat protein I (COPI) coatomer machinery > coat protein complex
